Path2Models BMID000000140938: Geraniol degradation
Organism: Paramecium tetraurelia strain d4-2
2 reactions and 2 genes.
The model assigns no subsystems; reactions are grouped by the KEGG pathway of their KEGG reaction, so a group may be only a fragment of its pathway. Arrows are two-way because the pipeline did not curate directions.

- 4 H(+) + acetate + 7-methyl-3-oxooct-6-enoyl-CoA OK ⇌ 4 H(+) + 3-hydroxy-3-(4-methylpent-3-en-1-yl)glutaryl-CoA(5-) in the intracellular. 3-hydroxy-3-(4-methylpent-3-en-1-yl)glutaryl-CoA acetate-lyase (7-methyl-3-oxooct-6-enoyl-CoA-forming) (EC 4.1.3.26, 4.1.3.4), encoded by GSPATT00029666001.
- H(+) + NADH(2-) + 5-methyl-3-oxo-4-hexenoyl-CoA ⇌ 3-hydroxy-5-methylhex-4-enoyl-CoA + NAD(+) in the intracellular. 3-hydroxy-5-methylhex-4-enoyl-CoA:NAD+ oxidoreductase (EC 1.1.1.35), encoded by GSPATT00031585001.